Pyruvate fermentation to lactate in Gossypium klotzschianum

Class: Fermentation. Proteins placed by automatic annotation (unreviewed entries).

Sub-pathway: (S)-lactate from pyruvate
Step 1 of 1: L-lactate dehydrogenase (EC 1.1.1.27). Genes: Goklo_028827 (A0A7J8U2P2), Goklo_009354 (A0A7J8V2X0), Goklo_011982 (A0A7J8VAT4)
  (S)-lactate + NAD(+) = pyruvate + NADH + H(+) [RHEA:23444]
